Organism: Burkholderia thailandensis E264. Proteins placed by automatic annotation (unreviewed entries).

Member: glutathione gamma-glutamate hydrolase (EC 3.4.19.13); gamma-glutamyltransferase (EC 2.3.2.2). Genes: ggt (BTH_II1134, Q2T668)
  glutathione + H2O = L-cysteinylglycine + L-glutamate [RHEA:28807]
  an N-terminal (5-L-glutamyl)-[peptide] + an alpha-amino acid = 5-L-glutamyl amino acid + an N-terminal L-alpha-aminoacyl-[peptide] [RHEA:23904]
  an S-substituted glutathione + H2O = an S-substituted L-cysteinylglycine + L-glutamate [RHEA:59468]

Pathway: glutathione metabolism (sulfur metabolism) in Burkholderia thailandensis E264.
